One subsystem of AGORA2 Bacteroides uniformis ERR2221253, a genome-scale metabolic model of Bacteroides uniformis ERR2221253, version 2.01: 15 reactions and 2 genes.

reaction | equation | compartment | EC | gene rule | PMID
Chorismate pyruvate lyase | chorismate => 4-hydroxybenzoate + Pyruvate | cytosol | 4.1.3.40 | - | -
Hydroxybenzoate octaprenyltransferase | 4-hydroxybenzoate + all-trans-Octaprenyl diphosphate => 3-Octaprenyl-4-hydroxybenzoate + Diphosphate | cytosol | 2.5.1.39 | - | -
Octaprenyl-hydroxybenzoate decarboxylase | 3-Octaprenyl-4-hydroxybenzoate + proton => 2-Octaprenylphenol + Carbon dioxide | cytosol | 4.1.1.- | - | -
2-Octaprenylphenol hydroxylase (anaerobic) | 2-Octaprenylphenol + 2 ATP + 3 Water + Nicotinamide adenine dinucleotide => 2-Octaprenyl-6-hydroxyphenol + 2 ADP + 3 proton + Nicotinamide adenine dinucleotide - reduced + 2 hydrogenphosphate | cytosol | - | - | -
2-octaprenyl-6-hydroxyphenol methylase | 2-Octaprenyl-6-hydroxyphenol + S-Adenosyl-L-methionine => 2-Octaprenyl-6-methoxyphenol + S-Adenosyl-L-homocysteine + proton | cytosol | 2.1.1.222, 2.1.1.64 | - | -
2-octaprenyl-6-methoxyphenol hydroxylase (anaerobic) | 2-Octaprenyl-6-methoxyphenol + 2 ATP + 3 Water + Nicotinamide adenine dinucleotide => 2-Octaprenyl-6-methoxy-1,4-benzoquinol + 2 ADP + 3 proton + Nicotinamide adenine dinucleotide - reduced + 2 hydrogenphosphate | cytosol | 1.14.13.- | - | -
2-Octaprenyl-6-methoxy-benzoquinol methylase | 2-Octaprenyl-6-methoxy-1,4-benzoquinol + S-Adenosyl-L-methionine => 2-Octaprenyl-3-methyl-6-methoxy- 1,4-benzoquinol + S-Adenosyl-L-homocysteine + proton | cytosol | 2.1.1.201 | - | -
2-Octaprenyl-3-methyl-6-methoxy-1,4-benzoquinol hydroxylase (anaerobic) | 2-Octaprenyl-3-methyl-6-methoxy- 1,4-benzoquinol + 2 ATP + 3 Water + Nicotinamide adenine dinucleotide => 2-Octaprenyl-3-methyl-5-hydroxy-6-methoxy-1,4-benzoquinol + 2 ADP + 3 proton + Nicotinamide adenine dinucleotide - reduced + 2 hydrogenphosphate | cytosol | 1.14.13.- | - | -
3-Dimethylubiquinonol 3-methyltransferase | 2-Octaprenyl-3-methyl-5-hydroxy-6-methoxy-1,4-benzoquinol + S-Adenosyl-L-methionine => S-Adenosyl-L-homocysteine + proton + Ubiquinol-8 | cytosol | 2.1.1.64 | - | -
S-adenosylmethione:2-demthylmenaquinone methyltransferase (menaquinone 7), reversed | S-Adenosyl-L-homocysteine + proton + Menaquinone 7 => 2-Demethylmenaquinone 7 + S-Adenosyl-L-methionine | cytosol | 2.1.1.163 | - | -
1,4-dihydroxy-2-naphthoate polyprenyltransferase | 2-Demethylmenaquinone 7 + Carbon dioxide + Nicotinamide adenine dinucleotide - reduced + Diphosphate => 1,4-Dihydroxy-2-naphthoate + all-trans-Heptaprenyl diphosphate + Nicotinamide adenine dinucleotide | cytosol | 2.5.1.74 | - | -
1,4-dihydroxy-2-naphthoate octaprenyltransferase | 1,4-Dihydroxy-2-naphthoate + proton + all-trans-Octaprenyl diphosphate => 2-Demethylmenaquinol 8 + Carbon dioxide + Diphosphate | cytosol | 2.5.1.74 | - | -
S-adenosylmethione:2-demthylmenaquinole methyltransferase (menaquinone 8) | 2-Demethylmenaquinol 8 + S-Adenosyl-L-methionine => S-Adenosyl-L-homocysteine + proton + Menaquinol 8 | cytosol | 2.1.1.163 | - | -
2-heptaprenyl-1,4-naphthoquinone methyltransferase (EC 2.1.1.163) | S-Adenosyl-L-methionine + Demethylphylloquinone <=> S-Adenosyl-L-homocysteine + proton + phylloquinone | cytosol | 2.1.1.- | ERR2221253.contigs.RAST.CDS.109 or ERR2221253.contigs.RAST.CDS.152 | -
S-adenosylmethione:2-demthylmenaquinone methyltransferase (menaquinone 8) | 2-Demethylmenaquinone 8 + S-Adenosyl-L-methionine => S-Adenosyl-L-homocysteine + proton + Menaquinone 8 | cytosol | - | ERR2221253.contigs.RAST.CDS.109 or ERR2221253.contigs.RAST.CDS.152 | -

Subsystem: Ubiquinone and other terpenoid-quinone biosynthesis